Peptidoglycan recycling in Legionella bozemanae

Class: Cell wall biogenesis. Proteins placed by automatic annotation (unreviewed entries).

Member: anhydro-N-acetylmuramic acid kinase (EC 2.7.1.170). Genes: anmK (Lboz_2160, A0A0W0RR14)
  1,6-anhydro-N-acetyl-beta-muramate + ATP + H2O = N-acetyl-D-muramate 6-phosphate + ADP + H(+) [RHEA:24952]
Member: UDP-N-acetylmuramate L-alanyl-gamma-D-glutamyl-meso-2,6-diaminoheptanedioate ligase (EC 6.3.2.45). Genes: mpl (Lboz_1644, A0A0W0RT12)
  UDP-N-acetyl-alpha-D-muramate + L-alanyl-gamma-D-glutamyl-meso-2,6-diaminopimelate + ATP = UDP-N-acetyl-alpha-D-muramoyl-L-alanyl-gamma-D-glutamyl-meso-2,6-diaminopimelate + ADP + phosphate + H(+) [RHEA:29563]
